A KEGG organism pathway
Organism: Mycolicibacterium duvalii (Prokaryotes > Bacteria > Actinomycetota > Mycolicibacterium)
Projected from a reference pathway through KEGG orthologs, so not all of it need apply to this organism.
Only part of this genome's gene assignments is listed here.

Reaction sequence 1:
1. L-Aspartate => 4-Phospho-L-aspartate. ATP + L-Aspartate <=> ADP + 4-Phospho-L-aspartate (R00480, EC 2.7.2.4). Catalysed by aspartate kinase: ask (MDUV_47350).
2. 4-Phospho-L-aspartate => L-Aspartate 4-semialdehyde. L-Aspartate 4-semialdehyde + Orthophosphate + NADP+ <=> 4-Phospho-L-aspartate + NADPH + H+ (R02291, EC 1.2.1.11). Catalysed by aspartate-semialdehyde dehydrogenase: asd (MDUV_47360).
3. L-Aspartate 4-semialdehyde => L-2,4-Diaminobutanoate. L-Glutamate + L-Aspartate 4-semialdehyde <=> 2-Oxoglutarate + L-2,4-Diaminobutanoate (R06977, EC 2.6.1.76). Catalysed by diaminobutyrate-2-oxoglutarate transaminase: ectB (MDUV_49210).
4. L-2,4-Diaminobutanoate => N(gamma)-Acetyldiaminobutyrate. L-2,4-Diaminobutanoate + Acetyl-CoA <=> N(gamma)-Acetyldiaminobutyrate + CoA (R06978, EC 2.3.1.178). Catalysed by L-2,4-diaminobutyric acid acetyltransferase: ectA (MDUV_49200).
5. N(gamma)-Acetyldiaminobutyrate => Ectoine. N(gamma)-Acetyldiaminobutyrate <=> H2O + Ectoine (R06979, EC 4.2.1.108). Catalysed by L-ectoine synthase: ectC (MDUV_49220).

Reaction sequence 2:
1. Glycine + Lipoylprotein <=> [Protein]-S8-aminomethyldihydrolipoyllysine + CO2 (R03425, EC 1.4.4.2). Catalysed by glycine cleavage system P protein (glycine dehydrogenase): gcvP (MDUV_13200).
2. [Protein]-S8-aminomethyldihydrolipoyllysine + Tetrahydrofolate <=> Dihydrolipoylprotein + 5,10-Methylenetetrahydrofolate + Ammonia (R04125, EC 2.1.2.10). Catalysed by glycine cleavage system T protein (aminomethyltransferase): gcvT (MDUV_08570).
3. Dihydrolipoylprotein => Lipoylprotein. Dihydrolipoylprotein + NAD+ <=> Lipoylprotein + NADH + H+ (R03815, EC 1.8.1.4). Catalysed by dihydrolipoyl dehydrogenase: lpdA (MDUV_37680).
4. From the substrate of step 2: Glycine + Tetrahydrofolate => Ammonia + 5,10-Methylenetetrahydrofolate. Glycine + Tetrahydrofolate + NAD+ <=> 5,10-Methylenetetrahydrofolate + Ammonia + CO2 + NADH + H+ (R01221, EC 1.4.1.27). Catalysed by glycine cleavage system P protein (glycine dehydrogenase): gcvP; dihydrolipoyl dehydrogenase: lpdA; glycine cleavage system T protein (aminomethyltransferase): gcvT; glycine cleavage system H protein: gcvH (MDUV_13260).

Reaction sequence 3 (genes listed for only part of it):
1. L-Aspartate => 4-Phospho-L-aspartate. Reaction R00480 (ask), as in step 1 of reaction sequence 1.
2. 4-Phospho-L-aspartate => L-Aspartate 4-semialdehyde. Reaction R02291 (asd), as in step 2 of reaction sequence 1.
3. L-Aspartate 4-semialdehyde <=> L-Homoserine. Reaction R01773 or R01775.
4. L-Homoserine => O-Phospho-L-homoserine. ATP + L-Homoserine <=> ADP + O-Phospho-L-homoserine (R01771, EC 2.7.1.39). Catalysed by homoserine kinase: thrB (MDUV_03220).
5. O-Phospho-L-homoserine => L-Threonine. O-Phospho-L-homoserine + H2O <=> L-Threonine + Orthophosphate (R01466, EC 4.2.3.1). Catalysed by threonine synthase: thrC (MDUV_03210).

Reaction sequence 4 (genes listed for only part of it):
1. 3-Phospho-D-glycerate <=> 3-Phosphonooxypyruvate. Reaction R01513.
2. 3-Phosphonooxypyruvate <=> O-Phospho-L-serine. O-Phospho-L-serine + 2-Oxoglutarate <=> 3-Phosphonooxypyruvate + L-Glutamate (R04173, EC 2.6.1.52). Catalysed by phosphoserine aminotransferase: serC (MDUV_51460).
3. O-Phospho-L-serine => L-Serine. O-Phospho-L-serine + H2O <=> L-Serine + Orthophosphate (R00582, EC 3.1.3.3). Catalysed by phosphoserine phosphatase: serB (MDUV_24400).

Further reactions:
Glycine <=> L-Serine. 5,10-Methylenetetrahydrofolate + Glycine + H2O <=> Tetrahydrofolate + L-Serine (R00945, EC 2.1.2.1). Catalysed by glycine hydroxymethyltransferase: glyA (MDUV_00520).
Ectoine => 5-Hydroxyectoine. Ectoine + 2-Oxoglutarate + Oxygen <=> 5-Hydroxyectoine + Succinate + CO2 (R08050, EC 1.14.11.55). Catalysed by ectoine hydroxylase: thpD (MDUV_49230).
L-Threonine <=> Glycine. L-Threonine <=> Glycine + Acetaldehyde (R00751, EC 4.1.2.48). Catalysed by threonine aldolase: ltaE (MDUV_35020).
Aminoacetone => Methylglyoxal. Aminoacetone + H2O + Oxygen <=> Methylglyoxal + Ammonia + Hydrogen peroxide (R02529, EC 1.4.3.4). Catalysed by monoamine oxidase: MDUV_26490.
Glycine <=> L-Allothreonine. L-Allothreonine <=> Glycine + Acetaldehyde (R06171, EC 4.1.2.48). Catalysed by threonine aldolase: ltaE.
L-Serine => Phosphatidylserine. CDP-diacylglycerol + L-Serine <=> CMP + Phosphatidylserine (R01800, EC 2.7.8.8). Catalysed by CDP-diacylglycerol---serine O-phosphatidyltransferase: MDUV_38120.
L-Serine => L-Tryptophan. L-Serine + Indoleglycerol phosphate <=> L-Tryptophan + D-Glyceraldehyde 3-phosphate + H2O (R02722, EC 4.2.1.20). Catalysed by tryptophan synthase alpha chain: trpA (MDUV_15320); tryptophan synthase beta chain: trpB (MDUV_15330).
D-Glycerate => 2-Phospho-D-glycerate. D-Glycerate + ATP <=> 2-Phospho-D-glycerate + ADP (R08572, EC 2.7.1.165). Catalysed by glycerate 2-kinase: MDUV_08620.
2-Phospho-D-glycerate <=> 3-Phospho-D-glycerate (R01518, EC 5.4.2.11). Catalysed by 2,3-bisphosphoglycerate-dependent phosphoglycerate mutase: gpmA (MDUV_37420).

The pathway described above: Glycine, serine and threonine metabolism - Mycolicibacterium duvalii
KEGG pathway mdu00260
Class: Metabolism > Amino acid metabolism

Modules complete in this genome:
Ectoine biosynthesis, aspartate => ectoine (M00033)
Glycine cleavage system (M00621)
